Pathway: Valine, leucine and isoleucine degradation - Bacillus altitudinis
KEGG pathway balt00280
Organism: Bacillus altitudinis (Prokaryotes > Bacteria > Bacilli > Bacillus)
Genes are placed on KEGG's reference pathway by orthology. The organism may not use every step.
Class: Metabolism > Amino acid metabolism

[Leucine degradation, leucine => acetoacetate + acetyl-CoA (module M00036, partly present)]
(1) L-Leucine <=> 4-Methyl-2-oxopentanoate. L-Leucine + 2-Oxoglutarate <=> 4-Methyl-2-oxopentanoate + L-Glutamate (R01090, EC 2.6.1.42). Catalysed by branched-chain amino acid aminotransferase: ilvE (CFN77_13180), CFN77_18485.
(2) 4-Methyl-2-oxopentanoate + Enzyme N6-(lipoyl)lysine => [Dihydrolipoyllysine-residue (2-methylpropanoyl)transferase] S-(3-methylbutanoyl)dihydrolipoyllysine. 4-Methyl-2-oxopentanoate + Thiamin diphosphate <=> 3-Methyl-1-hydroxybutyl-ThPP + CO2 (R07601, EC 1.2.4.4). Catalysed by 2-oxoisovalerate dehydrogenase E1 component subunit alpha: CFN77_11485; 2-oxoisovalerate dehydrogenase E1 component subunit beta: CFN77_11480. Then: 3-Methyl-1-hydroxybutyl-ThPP + Enzyme N6-(lipoyl)lysine <=> [Dihydrolipoyllysine-residue (2-methylpropanoyl)transferase] S-(3-methylbutanoyl)dihydrolipoyllysine + Thiamin diphosphate (R07602, EC 1.2.4.4). Catalysed by 2-oxoisovalerate dehydrogenase E1 component subunit alpha: CFN77_11485; 2-oxoisovalerate dehydrogenase E1 component subunit beta: CFN77_11480.
(3) [Dihydrolipoyllysine-residue (2-methylpropanoyl)transferase] S-(3-methylbutanoyl)dihydrolipoyllysine => 3-Methylbutanoyl-CoA + Enzyme N6-(dihydrolipoyl)lysine. 3-Methylbutanoyl-CoA + Enzyme N6-(dihydrolipoyl)lysine <=> CoA + [Dihydrolipoyllysine-residue (2-methylpropanoyl)transferase] S-(3-methylbutanoyl)dihydrolipoyllysine (R04097, EC 2.3.1.168). Catalysed by 2-oxoisovalerate dehydrogenase E2 component (dihydrolipoyl transacylase): CFN77_11475.
(4) Enzyme N6-(dihydrolipoyl)lysine => Enzyme N6-(lipoyl)lysine. Enzyme N6-(dihydrolipoyl)lysine + NAD+ <=> Enzyme N6-(lipoyl)lysine + NADH + H+ (R07618, EC 1.8.1.4). Catalysed by dihydrolipoyl dehydrogenase: lpdA (CFN77_02680), lpdA (CFN77_06565), lpdA (CFN77_07440), lpdA (CFN77_11490).
(5) From the product of step 3: 3-Methylbutanoyl-CoA => 3-Methylcrotonyl-CoA. Reaction R04095. No gene is listed for this step.
(6) 3-Methylcrotonyl-CoA => 3-Methylglutaconyl-CoA. Reaction R04138. No gene is listed for this step.
(7) 3-Methylglutaconyl-CoA <=> (S)-3-Hydroxy-3-methylglutaryl-CoA. Reaction R02085. No gene is listed for this step.
(8) (S)-3-Hydroxy-3-methylglutaryl-CoA => Acetoacetate. (S)-3-Hydroxy-3-methylglutaryl-CoA <=> Acetyl-CoA + Acetoacetate (R01360, EC 4.1.3.4). Catalysed by hydroxymethylglutaryl-CoA lyase: CFN77_09630.

[Further reactions]
* Propanoyl-CoA => (S)-Methylmalonyl-CoA. ATP + Propanoyl-CoA + HCO3- <=> ADP + Orthophosphate + (S)-Methylmalonyl-CoA (R01859, EC 6.4.1.3). Catalysed by propionyl-CoA carboxylase beta subunit: CFN77_11420.
* (S)-Methylmalonyl-CoA <=> (R)-Methylmalonyl-CoA. (R)-Methylmalonyl-CoA <=> (S)-Methylmalonyl-CoA (R02765, EC 5.1.99.1). Catalysed by methylmalonyl-CoA/ethylmalonyl-CoA epimerase: mce (CFN77_11425).
* L-Leucine <=> 4-Methyl-2-oxopentanoate. L-Leucine + H2O + NAD+ <=> 4-Methyl-2-oxopentanoate + Ammonia + NADH + H+ (R01088, EC 1.4.1.9). Catalysed by leucine dehydrogenase: CFN77_11500.
* 3-Methyl-2-oxobutanoic acid + Thiamin diphosphate => 2-Methyl-1-hydroxypropyl-ThPP. 3-Methyl-2-oxobutanoic acid + Thiamin diphosphate <=> 2-Methyl-1-hydroxypropyl-ThPP + CO2 (R07599, EC 1.2.4.4). Catalysed by 2-oxoisovalerate dehydrogenase E1 component subunit alpha: CFN77_11485; 2-oxoisovalerate dehydrogenase E1 component subunit beta: CFN77_11480.
* 2-Methyl-1-hydroxypropyl-ThPP + Enzyme N6-(lipoyl)lysine <=> [Dihydrolipoyllysine-residue (2-methylpropanoyl)transferase] S-(2-methylpropanoyl)dihydrolipoyllysine + Thiamin diphosphate (R07600, EC 1.2.4.4). Catalysed by 2-oxoisovalerate dehydrogenase E1 component subunit alpha: CFN77_11485; 2-oxoisovalerate dehydrogenase E1 component subunit beta: CFN77_11480.
* (S)-3-Methyl-2-oxopentanoic acid + Thiamin diphosphate => 2-Methyl-1-hydroxybutyl-ThPP. (S)-3-Methyl-2-oxopentanoic acid + Thiamin diphosphate <=> 2-Methyl-1-hydroxybutyl-ThPP + CO2 (R07603, EC 1.2.4.4). Catalysed by 2-oxoisovalerate dehydrogenase E1 component subunit alpha: CFN77_11485; 2-oxoisovalerate dehydrogenase E1 component subunit beta: CFN77_11480.
* Enzyme N6-(lipoyl)lysine + 2-Methyl-1-hydroxybutyl-ThPP => [Dihydrolipoyllysine-residue (2-methylpropanoyl)transferase] S-(2-methylbutanoyl)dihydrolipoyllysine + Thiamin diphosphate. 2-Methyl-1-hydroxybutyl-ThPP + Enzyme N6-(lipoyl)lysine <=> [Dihydrolipoyllysine-residue (2-methylpropanoyl)transferase] S-(2-methylbutanoyl)dihydrolipoyllysine + Thiamin diphosphate (R07604, EC 1.2.4.4). Catalysed by 2-oxoisovalerate dehydrogenase E1 component subunit alpha: CFN77_11485; 2-oxoisovalerate dehydrogenase E1 component subunit beta: CFN77_11480.
* [Dihydrolipoyllysine-residue (2-methylpropanoyl)transferase] S-(2-methylbutanoyl)dihydrolipoyllysine => (S)-2-Methylbutanoyl-CoA + Enzyme N6-(dihydrolipoyl)lysine. (S)-2-Methylbutanoyl-CoA + Enzyme N6-(dihydrolipoyl)lysine <=> CoA + [Dihydrolipoyllysine-residue (2-methylpropanoyl)transferase] S-(2-methylbutanoyl)dihydrolipoyllysine (R03174, EC 2.3.1.168). Catalysed by 2-oxoisovalerate dehydrogenase E2 component (dihydrolipoyl transacylase): CFN77_11475.
* (S)-2-Methylbutanoyl-CoA => 2-Methylbut-2-enoyl-CoA. (S)-2-Methylbutanoyl-CoA + Acceptor <=> 2-Methylbut-2-enoyl-CoA + Reduced acceptor (R03172, EC 1.3.8.1). Catalysed by butyryl-CoA dehydrogenase: CFN77_17805.
* 2-Methylacetoacetyl-CoA => Propanoyl-CoA + Acetyl-CoA. Propanoyl-CoA + Acetyl-CoA <=> CoA + 2-Methylacetoacetyl-CoA (R00927, EC 2.3.1.16). Catalysed by acetyl-CoA acyltransferase: CFN77_15790.
* Acetyl-CoA <=> Acetoacetyl-CoA. 2 Acetyl-CoA <=> CoA + Acetoacetyl-CoA (R00238, EC 2.3.1.16, 2.3.1.9). Catalysed by acetyl-CoA C-acetyltransferase: CFN77_12680, CFN77_17820; acetyl-CoA acyltransferase: CFN77_15790.
* [Dihydrolipoyllysine-residue (2-methylpropanoyl)transferase] S-(2-methylpropanoyl)dihydrolipoyllysine => 2-Methylpropanoyl-CoA + Enzyme N6-(dihydrolipoyl)lysine. 2-Methylpropanoyl-CoA + Enzyme N6-(dihydrolipoyl)lysine <=> CoA + [Dihydrolipoyllysine-residue (2-methylpropanoyl)transferase] S-(2-methylpropanoyl)dihydrolipoyllysine (R02662, EC 2.3.1.168). Catalysed by 2-oxoisovalerate dehydrogenase E2 component (dihydrolipoyl transacylase): CFN77_11475.
* 2-Methylpropanoyl-CoA => 2-Methylprop-2-enoyl-CoA. 2-Methylpropanoyl-CoA + Acceptor <=> 2-Methylprop-2-enoyl-CoA + Reduced acceptor (R02661, EC 1.3.8.1). Catalysed by butyryl-CoA dehydrogenase: CFN77_17805.
* (S)-Methylmalonate semialdehyde => Methylmalonate. (S)-Methylmalonate semialdehyde + NAD+ + H2O <=> Methylmalonate + NADH + H+ (R03869, EC 1.2.1.3). Catalysed by aldehyde dehydrogenase (NAD+): CFN77_09595, CFN77_10025, CFN77_18185.
* L-Valine <=> 3-Methyl-2-oxobutanoic acid. L-Valine + 2-Oxoglutarate <=> 3-Methyl-2-oxobutanoic acid + L-Glutamate (R01214, EC 2.6.1.42). Catalysed by branched-chain amino acid aminotransferase: ilvE, CFN77_18485.
* L-Valine <=> 3-Methyl-2-oxobutanoic acid. L-Valine + H2O + NAD+ <=> 3-Methyl-2-oxobutanoic acid + Ammonia + NADH + H+ (R01434, EC 1.4.1.9). Catalysed by leucine dehydrogenase: CFN77_11500.
* 2-Methyl-3-oxopropanoate => Propanoyl-CoA. 2-Methyl-3-oxopropanoate + CoA + NAD+ <=> Propanoyl-CoA + CO2 + NADH + H+ (R00922, EC 1.2.1.27). Catalysed by malonate-semialdehyde dehydrogenase (acetylating) / methylmalonate-semialdehyde dehydrogenase: mmsA (CFN77_09465).
* L-Isoleucine <=> (S)-3-Methyl-2-oxopentanoic acid. L-Isoleucine + 2-Oxoglutarate <=> (S)-3-Methyl-2-oxopentanoic acid + L-Glutamate (R02199, EC 2.6.1.42). Catalysed by branched-chain amino acid aminotransferase: ilvE, CFN77_18485.
* L-3-Aminoisobutanoate <=> (S)-Methylmalonate semialdehyde. L-3-Aminoisobutanoate + 2-Oxoglutarate <=> (S)-Methylmalonate semialdehyde + L-Glutamate (R04188, EC 2.6.1.22). Catalysed by 4-aminobutyrate aminotransferase / (S)-3-amino-2-methylpropionate transaminase / 5-aminovalerate transaminase: gabT (CFN77_02230).
